Tetrahydrofolate biosynthesis in Trichococcus pasteurii

Class: Cofactor biosynthesis. Proteins placed by automatic annotation (unreviewed entries).

Sub-pathway: 2-amino-4-hydroxy-6-hydroxymethyl-7,8-dihydropteridine diphosphate from 7,8-dihydroneopterin triphosphate
Step 3 of 4: dihydroneopterin aldolase (EC 4.1.2.25). Genes: TPAS_2364 (A0A1W1II64)
  7,8-dihydroneopterin = 6-hydroxymethyl-7,8-dihydropterin + glycolaldehyde [RHEA:10540]
Step 4 of 4: 2-amino-4-hydroxy-6-hydroxymethyldihydropteridine diphosphokinase (EC 2.7.6.3). Genes: TPAS_2363 (A0A1W1III5)
  6-hydroxymethyl-7,8-dihydropterin + ATP = (7,8-dihydropterin-6-yl)methyl diphosphate + AMP + H(+) [RHEA:11412]

Sub-pathway: 7,8-dihydrofolate from 2-amino-4-hydroxy-6-hydroxymethyl-7,8-dihydropteridine diphosphate and 4-aminobenzoate
Step 1 of 2: dihydropteroate synthase (EC 2.5.1.15). Genes: TPAS_2365 (A0A1W1IIA6)
  (7,8-dihydropterin-6-yl)methyl diphosphate + 4-aminobenzoate = 7,8-dihydropteroate + diphosphate [RHEA:19949]

Sub-pathway: 5,6,7,8-tetrahydrofolate from 7,8-dihydrofolate
Step 1 of 1: dihydrofolate reductase (EC 1.5.1.3). Genes: TPAS_295 (A0A1W1ICZ5)
  (6S)-5,6,7,8-tetrahydrofolate + NADP(+) = 7,8-dihydrofolate + NADPH + H(+) [RHEA:15009]
